Tetrahydrofolate biosynthesis in Ditibartonella choladocola

Class: Cofactor biosynthesis. Proteins placed by automatic annotation (unreviewed entries).

Sub-pathway: 7,8-dihydrofolate from 2-amino-4-hydroxy-6-hydroxymethyl-7,8-dihydropteridine diphosphate and 4-aminobenzoate
Step 1 of 2: dihydropteroate synthase (EC 2.5.1.15). Genes: BBC0122_010700 (A0A1U9MHJ2)
  (7,8-dihydropterin-6-yl)methyl diphosphate + 4-aminobenzoate = 7,8-dihydropteroate + diphosphate [RHEA:19949]
Step 2 of 2: tetrahydrofolate synthase (EC 6.3.2.17); dihydrofolate synthase (EC 6.3.2.12). Genes: BBC0122_001940 (A0A1U9MEL7)
  (6S)-5,6,7,8-tetrahydrofolyl-(gamma-L-Glu)(n) + L-glutamate + ATP = (6S)-5,6,7,8-tetrahydrofolyl-(gamma-L-Glu)(n+1) + ADP + phosphate + H(+) [RHEA:10580]
  7,8-dihydropteroate + L-glutamate + ATP = 7,8-dihydrofolate + ADP + phosphate + H(+) [RHEA:23584]
  (6R)-5,10-methylenetetrahydrofolyl-(gamma-L-Glu)(n) + L-glutamate + ATP = (6R)-5,10-methylenetetrahydrofolyl-(gamma-L-Glu)(n+1) + ADP + phosphate + H(+) [RHEA:51912]
  10-formyltetrahydrofolyl-(gamma-L-Glu)(n) + L-glutamate + ATP = 10-formyltetrahydrofolyl-(gamma-L-Glu)(n+1) + ADP + phosphate + H(+) [RHEA:51904]

Sub-pathway: 5,6,7,8-tetrahydrofolate from 7,8-dihydrofolate
Step 1 of 1: dihydrofolate reductase (EC 1.5.1.3). Genes: BBC0122_010120 (A0A1U9MGW3)
  (6S)-5,6,7,8-tetrahydrofolate + NADP(+) = 7,8-dihydrofolate + NADPH + H(+) [RHEA:15009]

Not placed at a step:
Other members. Genes: BBC0122_010710 (A0A1U9MHR4)
